A KEGG organism pathway
Organism: Nocardioides aromaticivorans (Prokaryotes > Bacteria > Actinomycetota > Nocardioides)
Genes are placed on KEGG's reference pathway by orthology. The organism may not use every step.

Reaction sequence 1
Step 1: L-Methionine => S-Adenosyl-L-methionine. Orthophosphate + Diphosphate + S-Adenosyl-L-methionine <=> ATP + L-Methionine + H2O (R00177, EC 2.5.1.6). Catalysed by S-adenosylmethionine synthetase: CFH99_13715.
Step 2: S-Adenosyl-L-methionine => S-Adenosyl-L-homocysteine. S-Adenosyl-L-methionine + DNA cytosine <=> S-Adenosyl-L-homocysteine + 5-Methylcytosine in DNA (R04858, EC 2.1.1.37). Catalysed by DNA (cytosine-5)-methyltransferase 1: CFH99_00150.
Step 3: S-Adenosyl-L-homocysteine => L-Homocysteine. S-Adenosyl-L-homocysteine + H2O <=> Adenosine + L-Homocysteine (R00192, EC 3.13.2.1). Catalysed by adenosylhomocysteinase: CFH99_18195.
Step 4: L-Serine + L-Homocysteine => L-Cystathionine. L-Serine + L-Homocysteine <=> L-Cystathionine + H2O (R01290, EC 4.2.1.22). Catalysed by cystathionine beta-synthase: CFH99_08505.

Reaction sequence 2 (genes listed for only part of it)
Step 1: L-Aspartate => 4-Phospho-L-aspartate. ATP + L-Aspartate <=> ADP + 4-Phospho-L-aspartate (R00480, EC 2.7.2.4). Catalysed by aspartate kinase: CFH99_02655.
Step 2: 4-Phospho-L-aspartate => L-Aspartate 4-semialdehyde. L-Aspartate 4-semialdehyde + Orthophosphate + NADP+ <=> 4-Phospho-L-aspartate + NADPH + H+ (R02291, EC 1.2.1.11). Catalysed by aspartate-semialdehyde dehydrogenase: CFH99_02660.
Step 3: L-Aspartate 4-semialdehyde <=> L-Homoserine. L-Homoserine + NAD+ <=> L-Aspartate 4-semialdehyde + NADH + H+ (R01773, EC 1.1.1.3). Catalysed by homoserine dehydrogenase: CFH99_09830. Alternatively: L-Homoserine + NADP+ <=> L-Aspartate 4-semialdehyde + NADPH + H+ (R01775, EC 1.1.1.3). Catalysed by homoserine dehydrogenase: CFH99_09830.
Step 4: L-Homoserine <=> O-Succinyl-L-homoserine. Succinyl-CoA + L-Homoserine <=> CoA + O-Succinyl-L-homoserine (R01777, EC 2.3.1.46). Catalysed by homoserine O-acetyltransferase/O-succinyltransferase: CFH99_16895.
Step 5: O-Succinyl-L-homoserine => L-Cystathionine. O-Succinyl-L-homoserine + L-Cysteine <=> L-Cystathionine + Succinate (R03260, EC 2.5.1.48). Catalysed by cystathionine gamma-synthase: CFH99_06910, CFH99_17260.
Step 6: From the product of step 3: L-Homoserine => O-Phospho-L-homoserine. ATP + L-Homoserine <=> ADP + O-Phospho-L-homoserine (R01771, EC 2.7.1.39). Catalysed by homoserine kinase: CFH99_09840.
Step 7: O-Phospho-L-homoserine => L-Cystathionine. Reaction R13363. No gene is listed for this step.
Step 8: L-Cystathionine => L-Homocysteine. Reaction R01286. No gene is listed for this step.
Step 9: L-Homocysteine => L-Methionine. 5-Methyltetrahydrofolate + L-Homocysteine <=> Tetrahydrofolate + L-Methionine (R00946, EC 2.1.1.13). Catalysed by 5-methyltetrahydrofolate--homocysteine methyltransferase: CFH99_12680.

Further reactions
* 5'-Methylthioadenosine => 5-Methylthio-D-ribose. 5'-Methylthioadenosine + H2O <=> Adenine + 5-Methylthio-D-ribose (R01401, EC 3.2.2.9). Catalysed by adenosylhomocysteine nucleosidase: CFH99_12795.
* 5'-Methylthioadenosine => S-Methyl-5-thio-D-ribose 1-phosphate. 5'-Methylthioadenosine + Orthophosphate <=> Adenine + S-Methyl-5-thio-D-ribose 1-phosphate (R01402, EC 2.4.2.28). Catalysed by purine-nucleoside/S-methyl-5'-thioadenosine phosphorylase / adenosine deaminase: CFH99_10750.
* S-Adenosyl-L-homocysteine => S-Ribosyl-L-homocysteine. S-Adenosyl-L-homocysteine + H2O <=> S-Ribosyl-L-homocysteine + Adenine (R00194, EC 3.2.2.9). Catalysed by adenosylhomocysteine nucleosidase: CFH99_12795.
* Methanethiol => L-Methionine. O-Acetyl-L-homoserine + Methanethiol <=> L-Methionine + Acetate (R00651, EC 2.5.1.49). Catalysed by O-acetylhomoserine (thiol)-lyase: CFH99_16900.
* L-Homoserine => O-Acetyl-L-homoserine. Acetyl-CoA + L-Homoserine <=> CoA + O-Acetyl-L-homoserine (R01776, EC 2.3.1.31). Catalysed by homoserine O-acetyltransferase/O-succinyltransferase: CFH99_16895.
* O-Acetyl-L-homoserine => L-Homocysteine. O-Acetyl-L-homoserine + Hydrogen sulfide <=> L-Homocysteine + Acetate (R01287, EC 2.5.1.49). Catalysed by O-acetylhomoserine (thiol)-lyase: CFH99_16900.
* O-Acetyl-L-homoserine => L-Homocysteine. O-Acetyl-L-homoserine + Thiosulfate + Thioredoxin + H+ <=> L-Homocysteine + Sulfite + Thioredoxin disulfide + Acetate (R02026). Catalysed by cystathionine gamma-synthase: CFH99_06910, CFH99_17260; O-acetylhomoserine (thiol)-lyase: CFH99_16900.
* O-Acetyl-L-homoserine => L-Cystathionine. O-Acetyl-L-homoserine + L-Cysteine <=> L-Cystathionine + Acetate (R03217, EC 2.5.1.48). Catalysed by cystathionine gamma-synthase: CFH99_06910, CFH99_17260.
* O-Succinyl-L-homoserine => 2-Oxobutanoate. O-Succinyl-L-homoserine + H2O <=> 2-Oxobutanoate + Succinate + Ammonia (R00999, EC 2.5.1.48). Catalysed by cystathionine gamma-synthase: CFH99_06910, CFH99_17260.
* 2-Oxobutanoate <=> (S)-2-Aminobutanoate. (S)-2-Aminobutanoate + 2-Oxoglutarate <=> 2-Oxobutanoate + L-Glutamate (R10991, EC 2.6.1.42). Catalysed by branched-chain amino acid aminotransferase: CFH99_14105, CFH99_17540.
* (S)-2-Aminobutanoate => gamma-L-Glutamyl-L-2-aminobutyrate. ATP + L-Glutamate + (S)-2-Aminobutanoate <=> ADP + Orthophosphate + gamma-L-Glutamyl-L-2-aminobutyrate (R10993, EC 6.3.2.2). Catalysed by glutamate---cysteine ligase: CFH99_03325.
* O-Succinyl-L-homoserine => L-Homocysteine. O-Succinyl-L-homoserine + Hydrogen sulfide <=> L-Homocysteine + Succinate (R01288, EC 2.5.1.48). Catalysed by cystathionine gamma-synthase: CFH99_06910, CFH99_17260.
* Mercaptopyruvate => Pyruvate. Mercaptopyruvate + Thioredoxin <=> Hydrogen sulfide + Pyruvate + Thioredoxin disulfide (R03105, EC 2.8.1.2). Catalysed by thiosulfate/3-mercaptopyruvate sulfurtransferase: CFH99_11245, CFH99_20060, CFH99_20640.
* L-Serine => Dehydroalanine. L-Serine <=> Dehydroalanine + H2O (R00590, EC 4.3.1.17). Catalysed by L-serine dehydratase: CFH99_02175, CFH99_12425.
* O-Phospho-L-serine <=> 3-Phosphonooxypyruvate. O-Phospho-L-serine + 2-Oxoglutarate <=> 3-Phosphonooxypyruvate + L-Glutamate (R04173, EC 2.6.1.52). Catalysed by phosphoserine aminotransferase: CFH99_03850.
* 3-Phosphonooxypyruvate <=> 3-Phospho-D-glycerate. 3-Phospho-D-glycerate + NAD+ <=> 3-Phosphonooxypyruvate + NADH + H+ (R01513, EC 1.1.1.95). Catalysed by D-3-phosphoglycerate dehydrogenase / 2-oxoglutarate reductase: CFH99_12050, CFH99_17620.
* (2R)-3-Sulfolactate <=> 3-Sulfopyruvate. (2R)-3-Sulfolactate + NAD+ <=> 3-Sulfopyruvate + NADH + H+ (R07136, EC 1.1.1.37). Catalysed by malate dehydrogenase: CFH99_19040.

This pathway is Cysteine and methionine metabolism - Nocardioides aromaticivorans.
KEGG pathway naro00270
Class: Metabolism > Amino acid metabolism

Cysteine and methionine are sulfur-containing amino acids. Cysteine is synthesized from serine through different pathways in different organism groups. In bacteria and plants, cysteine is converted from serine (via acetylserine) by transfer of hydrogen sulfide. In animals, methionine-derived homocysteine is used as sulfur source and its condensation product with serine (cystathionine) is converted to cysteine. Cysteine is metabolized to pyruvate in multiple routes. Methionine is an essential amino acid, which animals cannot synthesize. In bacteria and plants, methionine is synthesized from aspartate. S-Adenosylmethionine (SAM), synthesized from methionine and ATP, is a methyl group donor in many important transfer reactions including DNA methylation for regulation of gene expression. SAM may also be used to regenerate methionine in the methionine salvage pathway.

Modules complete in this genome
* Methionine degradation (M00035)
